Organism: Paenibacillus pini JCM 16418. Proteins placed by automatic annotation (unreviewed entries).

Sub-pathway: alpha-ribazole from 5,6-dimethylbenzimidazole
Step 1 of 2: nicotinate-nucleotide--dimethylbenzimidazole phosphoribosyltransferase (EC 2.4.2.21). Genes: JCM16418_32 (W7Y5Q2)
  5,6-dimethylbenzimidazole + nicotinate beta-D-ribonucleotide = alpha-ribazole 5'-phosphate + nicotinate + H(+) [RHEA:11196]

Pathway: alpha-ribazole biosynthesis (nucleoside biosynthesis) in Paenibacillus pini JCM 16418.
